A KEGG organism pathway
Organism: Devosia algicola (Prokaryotes > Bacteria > Alphaproteobacteria > Devosia)
Projected from a reference pathway through KEGG orthologs, so not all of it need apply to this organism.

## Reactions
  4-Hydroxybenzoate + all-trans-Polyprenyl diphosphate => 4-Hydroxy-3-polyprenylbenzoate. all-trans-Polyprenyl diphosphate + 4-Hydroxybenzoate <=> 4-Hydroxy-3-polyprenylbenzoate + Diphosphate (R05000, EC 2.5.1.39). Catalysed by 4-hydroxybenzoate polyprenyltransferase: ubiA (PSQ19_18185).
  2-Polyprenyl-6-hydroxyphenol => 2-Polyprenyl-6-methoxyphenol. 2-Polyprenyl-6-hydroxyphenol + S-Adenosyl-L-methionine <=> 2-Polyprenyl-6-methoxyphenol + S-Adenosyl-L-homocysteine (R08769, EC 2.1.1.222). Catalysed by 2-polyprenyl-6-hydroxyphenyl methylase / 3-demethylubiquinone-9 3-methyltransferase: ubiG (PSQ19_11205).
  2-Polyprenyl-6-methoxyphenol => 2-Methoxy-6-all-trans-polyprenyl-1,4-benzoquinol. 2-Polyprenyl-6-methoxyphenol + Oxygen <=> 2-Methoxy-6-all-trans-polyprenyl-1,4-benzoquinol + H2O (R12658, EC 1.14.13.-). Catalysed by 2-octaprenyl-6-methoxyphenol hydroxylase: PSQ19_04360.
  3-Demethylubiquinol => Ubiquinol. S-Adenosyl-L-methionine + 3-Demethylubiquinol <=> S-Adenosyl-L-homocysteine + Ubiquinol (R12657, EC 2.1.1.64). Catalysed by 2-polyprenyl-6-hydroxyphenyl methylase / 3-demethylubiquinone-9 3-methyltransferase: ubiG.
  2-Polyprenyl-6-methoxyphenol + Oxygen <=> 2-Polyprenyl-6-methoxy-1,4-benzoquinone + H2O (R08773, EC 1.14.13.-). Catalysed by 2-octaprenyl-6-methoxyphenol hydroxylase: PSQ19_04360.

This pathway is Ubiquinone and other terpenoid-quinone biosynthesis - Devosia algicola.
KEGG pathway dag00130
Class: Metabolism > Metabolism of cofactors and vitamins

Ubiquinone (UQ), also called coenzyme Q, and plastoquinone (PQ) are electron carriers in oxidative phosphorylation and photosynthesis, respectively. The quinoid nucleus of ubiquinone is derived from the shikimate pathway; 4-hydroxybenzoate is directly formed from chorismate in bacteria, while it can be formed from either chorismate or tyrosine in yeast. The following biosynthesis of terpenoid moiety involves reactions of prenylation, decarboxylation, and three hydroxylations alternating with three methylations. The order of these reactions are somewhat different between bacteria and yeast. Phylloquinone (vitamin K1), menaquinone (vitamin K2), and tocopherol (vitamin E) are fat-soluble vitamins. Phylloquinone is a compound present in all photosynthetic plants serving as a cofactor for photosystem I-mediated electron transport. Menaquinone is an obligatory component of the electron-transfer pathway in bacteria.
